# Phytohormone action > gibberellin > biosynthesis > gibberellin 20-oxidase

Organism: Cucumis sativus
Source: MapMan bin assignment (MapMan store resource 536)

Genes assigned to this bin (5):
csav3_6g005990, csav3_6g041260, csav3_3g016600, csav3_6g031260, csav3_5g005560

Identifier: 11.6.1.5
Parent bin: Phytohormone action > gibberellin > biosynthesis
